Organism: Channa argus. Proteins placed by automatic annotation (unreviewed entries).

Member: cytochrome-c oxidase (EC 7.1.1.9). Genes: CO1 (F1AQ08), COX1 (K9S2S9), COI (S5I789)
  4 Fe(II)-[cytochrome c] + O2 + 8 H(+)(in) = 4 Fe(III)-[cytochrome c] + 2 H2O + 4 H(+)(out) [RHEA:11436]
Other members. Genes: EXN66_Car002036 (A0A6G1P8B4), EXN66_Car002570 (A0A6G1PA36), EXN66_Car004358 (A0A6G1PF77), EXN66_Car004981 (A0A6G1PGH7), EXN66_Car009160 (A0A6G1PTL4), EXN66_Car011570 (A0A6G1Q0H3), EXN66_Car011764 (A0A6G1Q1F9), EXN66_Car012186 (A0A6G1Q2L7), EXN66_Car014547 (A0A6G1Q882), EXN66_Car018985 (A0A6G1QLF0), EXN66_Car022278 (A0A6G1QWY8)

Pathway: oxidative phosphorylation (energy metabolism) in Channa argus.
